L-histidine biosynthesis in Nannocystis exedens

Class: Amino-acid biosynthesis. Proteins placed by automatic annotation (unreviewed entries).

Sub-pathway: L-histidine from 5-phospho-alpha-D-ribose 1-diphosphate
Step 1 of 9: ATP phosphoribosyltransferase (EC 2.4.2.17). Genes: hisG (SAMN02745121_01204, A0A1I1UFN7)
  1-(5-phospho-beta-D-ribosyl)-ATP + diphosphate = 5-phospho-alpha-D-ribose 1-diphosphate + ATP [RHEA:18473]
Step 3 of 9: phosphoribosyl-AMP cyclohydrolase (EC 3.5.4.19); phosphoribosyl-ATP diphosphatase (EC 3.6.1.31). Genes: hisI (SAMN02745121_01220, A0A1I1UFQ5)
  1-(5-phospho-beta-D-ribosyl)-5'-AMP + H2O = 1-(5-phospho-beta-D-ribosyl)-5-[(5-phospho-beta-D-ribosylamino)methylideneamino]imidazole-4-carboxamide [RHEA:20049]
  1-(5-phospho-beta-D-ribosyl)-ATP + H2O = 1-(5-phospho-beta-D-ribosyl)-5'-AMP + diphosphate + H(+) [RHEA:22828]
Step 4 of 9: 1-(5-phosphoribosyl)-5-[(5-phosphoribosylamino)methylideneamino]imidazole-4-carboxamide isomerase (EC 5.3.1.16). Genes: hisA (SAMN02745121_01222, A0A1I1UG82)
  1-(5-phospho-beta-D-ribosyl)-5-[(5-phospho-beta-D-ribosylamino)methylideneamino]imidazole-4-carboxamide = 5-[(5-phospho-1-deoxy-D-ribulos-1-ylimino)methylamino]-1-(5-phospho-beta-D-ribosyl)imidazole-4-carboxamide [RHEA:15469]
Step 5 of 9: imidazole glycerol-phosphate synthase (EC 4.3.2.10). Genes: hisF (SAMN02745121_01221, A0A1I1UJ93)
  5-[(5-phospho-1-deoxy-D-ribulos-1-ylimino)methylamino]-1-(5-phospho-beta-D-ribosyl)imidazole-4-carboxamide + L-glutamine = D-erythro-1-(imidazol-4-yl)glycerol 3-phosphate + 5-amino-1-(5-phospho-beta-D-ribosyl)imidazole-4-carboxamide + L-glutamate + H(+) [RHEA:24793]
Step 5 of 9: imidazole glycerol-phosphate synthase (EC 4.3.2.10); glutaminase (EC 3.5.1.2). Genes: hisH (SAMN02745121_01223, A0A1I1UFW2)
  5-[(5-phospho-1-deoxy-D-ribulos-1-ylimino)methylamino]-1-(5-phospho-beta-D-ribosyl)imidazole-4-carboxamide + L-glutamine = D-erythro-1-(imidazol-4-yl)glycerol 3-phosphate + 5-amino-1-(5-phospho-beta-D-ribosyl)imidazole-4-carboxamide + L-glutamate + H(+) [RHEA:24793]
  L-glutamine + H2O = L-glutamate + NH4(+) [RHEA:15889]
Step 6 of 9: imidazoleglycerol-phosphate dehydratase (EC 4.2.1.19). Genes: hisB (SAMN02745121_06357, A0A1I2EZ92)
  D-erythro-1-(imidazol-4-yl)glycerol 3-phosphate = 3-(imidazol-4-yl)-2-oxopropyl phosphate + H2O [RHEA:11040]
Step 9 of 9: histidinol dehydrogenase (EC 1.1.1.23). Genes: hisD (SAMN02745121_06341, A0A1I2EZP1)
  L-histidinol + 2 NAD(+) + H2O = L-histidine + 2 NADH + 3 H(+) [RHEA:20641]

Not placed at a step:
Other members. Genes: hisZ (SAMN02745121_00578, A0A1I1T9S5)
